Organism: Eucalyptus grandis
Source: MapMan bin assignment (MapMan 3, Phytozome 201)

Genes assigned to this bin (61):
- EUGRSUZ_A01090
- EUGRSUZ_A01841
- EUGRSUZ_D00522
- EUGRSUZ_E00877
- EUGRSUZ_E02123
- EUGRSUZ_E02687
- EUGRSUZ_E02691
- EUGRSUZ_F00220
- EUGRSUZ_H00736
- EUGRSUZ_H01674
- EUGRSUZ_H01680
- EUGRSUZ_H01681
- EUGRSUZ_H02038
- EUGRSUZ_H02043
- EUGRSUZ_H02044
- EUGRSUZ_H02045
- EUGRSUZ_H02046
- EUGRSUZ_H02047
- EUGRSUZ_H03725
- EUGRSUZ_L03504
- LOC104414394 (uncharacterized LOC104414394)
- LOC104416642 (triacylglycerol lipase OBL1)
- LOC104416785 (triacylglycerol lipase OBL1)
- LOC104416790 (hypothetical protein)
- LOC104419538 (triacylglycerol lipase OBL1)
- LOC104422700 (triacylglycerol lipase 2)
- LOC104423931 (triacylglycerol lipase 2)
- LOC104423932 (triacylglycerol lipase 2)
- LOC104423933 (triacylglycerol lipase 2)
- LOC104426618 (phospholipase A1-Igamma1, chloroplastic)
- LOC104427737 (diacylglycerol lipase-beta)
- LOC104441366 (phospholipase A(1) DAD1, chloroplastic)
- LOC104441950 (phospholipase A1-Ibeta2, chloroplastic)
- LOC104442170 (phospholipase A1 PLIP1, chloroplastic)
- LOC104442622 (phospholipase A1-IIgamma)
- LOC104443157 (uncharacterized LOC104443157)
- LOC104443638 (phospholipase A1-Ibeta2, chloroplastic)
- LOC104443999 (GDSL esterase/lipase At4g10955)
- LOC104444000 (GDSL esterase/lipase At4g10955)
- LOC104446109 (GDSL esterase/lipase At4g10955)
- LOC104446110 (GDSL esterase/lipase At4g10955)
- LOC104446339 (phospholipase A(1) DAD1, chloroplastic)
- LOC104446880 (phospholipase A1-IIgamma)
- LOC104446884 (phospholipase A1-IIgamma)
- LOC104446890 (phospholipase A1-IIgamma)
- LOC104447888 (triacylglycerol lipase OBL1)
- LOC104452411 (uncharacterized LOC104452411)
- LOC104454759 (triacylglycerol lipase 2)
- LOC104455820 (GDSL esterase/lipase At4g10955)
- LOC104456137 (phospholipase A1-Igamma2, chloroplastic)
- LOC104457064 (phospholipase A1-II 1)
- LOC104457107 (triacylglycerol lipase OBL1)
- LOC104457108 (triacylglycerol lipase OBL1)
- LOC104457109 (triacylglycerol lipase OBL1)
- XM_030625712.1
- XM_030628024.1
- XM_030631576.1
- XM_030637300.1
- XM_030641838.1
- XM_030644090.1
- XM_030647350.1

MapMan bin: lipid metabolism > lipid degradation > lipases > triacylglycerol lipase
Identifier: 11.9.2.1
Parent bin: lipid metabolism > lipid degradation > lipases
